A KEGG organism pathway
Organism: Halosimplex litoreum (Prokaryotes > Archaea > Methanobacteriota > Halosimplex)
Genes are placed on KEGG's reference pathway by orthology. The organism may not use every step.

[Genes]
  I7X12_16860: proteasome-activating nucleotidase [K03420]
  I7X12_07715: proteasome-activating nucleotidase [K03420]
  I7X12_16215: archaeal proteasome endopeptidase complex subunit alpha [K03432; EC 3.4.25.1]
  psmA (I7X12_05430): archaeal proteasome endopeptidase complex subunit alpha [K03432; EC 3.4.25.1]
  psmA (I7X12_18730): archaeal proteasome endopeptidase complex subunit alpha [K03432; EC 3.4.25.1]
  I7X12_16210: proteasome subunit beta [K03433; EC 3.4.25.1]
  psmB (I7X12_05435): archaeal proteasome endopeptidase complex subunit beta [K03433; EC 3.4.25.1]
  psmB (I7X12_18385): archaeal proteasome endopeptidase complex subunit beta [K03433; EC 3.4.25.1]

The pathway described above: Proteasome - Halosimplex litoreum
KEGG pathway hlt03050
Class: Genetic Information Processing > Folding, sorting and degradation
